L-arginine degradation via ADI pathway in Saccharothrix texasensis

Class: Amino-acid degradation. Proteins placed by automatic annotation (unreviewed entries).

Sub-pathway: carbamoyl phosphate from L-arginine
Step 1 of 2: arginine deiminase (EC 3.5.3.6). Genes: arcA (EDD40_0971, A0A3N1GZQ3), arcA (EDD40_4598, A0A3N1H9M1)
  L-arginine + H2O = L-citrulline + NH4(+) [RHEA:19597]
